One subsystem of Gut microbiome atlas model msp_0310, a genome-scale metabolic model of Barnesiella sp. An22 (metagenomic species pangenome msp_0310): 4 reactions.
The model file names no subsystems; reactions are grouped by the subsystem or pathway that their identifiers have in BiGG, VMH, KEGG or MetaCyc, so a group may be only a fragment of its pathway.

1. L-Glutamate racemase, EC 5.1.1.3
   L-Glutamate <=> D-Glutamate  (cytosol)

2. UDP-N-acetylmuramoyl-L-alanine:D-glutamate ligase(ADP-forming), EC 6.3.2.9
   ATP + D-Glutamate + UDP-N-acetylmuramoyl-L-alanine => ADP + Phosphate + H+ + UDP-N-acetylmuramoyl-L-alanyl-D-glutamate  (cytosol)

3. D-Glutamine amidohydrolase, EC 3.5.1.2, 3.5.1.35, 3.5.1.38
   H2O + D-Glutamine => NH3 + D-Glutamate  (cytosol)

4. UDP-N-acetylmuramate:L-alanine ligase (ADP-forming), EC 6.3.2.8
   ATP + L-Alanine + UDP-MurNAc => ADP + Phosphate + H+ + UDP-N-acetylmuramoyl-L-alanine  (cytosol)

Subsystem: D-Glutamine and D-glutamate metabolism